# Pinene, camphor and geraniol degradation - Maricurvus nonylphenolicus
KEGG pathway mny00907
Organism: Maricurvus nonylphenolicus (Prokaryotes > Bacteria > other Gammaproteobacteria > Maricurvus)
Genes are placed on KEGG's reference pathway by orthology. The organism may not use every step.
Only part of this genome's gene assignments is listed here.
Class: Metabolism > Metabolism of terpenoids and polyketides

## Reactions
Geranoyl-CoA => 3-(4-Methylpent-3-en-1-yl)pent-2-enedioyl-CoA. ATP + Geranoyl-CoA + HCO3- <=> ADP + Orthophosphate + 3-(4-Methylpent-3-en-1-yl)pent-2-enedioyl-CoA (R03494, EC 6.4.1.5). Catalysed by geranyl-CoA carboxylase alpha subunit: R50073_10570, atuF_1 (R50073_11930), atuF_2 (R50073_41760); geranyl-CoA carboxylase beta subunit: atuC_1 (R50073_10580), atuC_2 (R50073_11920), atuC_3 (R50073_41770).
3-Hydroxy-3-(4-methylpent-3-en-1-yl)glutaryl-CoA => 7-Methyl-3-oxo-6-octenoyl-CoA. 3-Hydroxy-3-(4-methylpent-3-en-1-yl)glutaryl-CoA <=> 7-Methyl-3-oxo-6-octenoyl-CoA + Acetate (R08090, EC 4.1.3.4). Catalysed by hydroxymethylglutaryl-CoA lyase: liuE (R50073_05520).
7-Methyl-3-oxo-6-octenoyl-CoA => 5-Methylhex-4-enoyl-CoA. 7-Methyl-3-oxo-6-octenoyl-CoA + CoA <=> 5-Methylhex-4-enoyl-CoA + Acetyl-CoA (R08091, EC 2.3.1.16). Catalysed by acetyl-CoA acyltransferase: R50073_42920.
(2E)-5-Methylhexa-2,4-dienoyl-CoA => 3-Hydroxy-5-methylhex-4-enoyl-CoA. (2E)-5-Methylhexa-2,4-dienoyl-CoA + H2O <=> 3-Hydroxy-5-methylhex-4-enoyl-CoA (R08093, EC 4.2.1.17). Catalysed by 3-hydroxyacyl-CoA dehydrogenase / enoyl-CoA hydratase / 3-hydroxybutyryl-CoA epimerase: R50073_11770, R50073_12010; 3-hydroxyacyl-CoA dehydrogenase / enoyl-CoA hydratase / 3-hydroxybutyryl-CoA epimerase / enoyl-CoA isomerase: fadB_1 (R50073_25900), fadB_2 (R50073_30050), fadB_3 (R50073_37520).
3-Hydroxy-5-methylhex-4-enoyl-CoA => 5-Methyl-3-oxo-4-hexenoyl-CoA. 3-Hydroxy-5-methylhex-4-enoyl-CoA + NAD+ <=> 5-Methyl-3-oxo-4-hexenoyl-CoA + NADH + H+ (R08094, EC 1.1.1.35). Catalysed by 3-hydroxyacyl-CoA dehydrogenase / enoyl-CoA hydratase / 3-hydroxybutyryl-CoA epimerase: R50073_11770, R50073_12010; 3-hydroxyacyl-CoA dehydrogenase / enoyl-CoA hydratase / 3-hydroxybutyryl-CoA epimerase / enoyl-CoA isomerase: fadB_1, fadB_2, fadB_3.
5-Methyl-3-oxo-4-hexenoyl-CoA => 3-Methylcrotonyl-CoA. 5-Methyl-3-oxo-4-hexenoyl-CoA + CoA <=> 3-Methylcrotonyl-CoA + Acetyl-CoA (R08095, EC 2.3.1.16). Catalysed by acetyl-CoA acyltransferase: R50073_42920.
[(1R)-2,2,3-Trimethyl-5-oxocyclopent-3-enyl]acetyl-CoA => [(2R)-3,3,4-Trimethyl-6-oxo-3,6-dihydro-1H-pyran-2-yl]acetyl-CoA. [(1R)-2,2,3-Trimethyl-5-oxocyclopent-3-enyl]acetyl-CoA + Oxygen + NADPH + H+ <=> [(2R)-3,3,4-Trimethyl-6-oxo-3,6-dihydro-1H-pyran-2-yl]acetyl-CoA + NADP+ + H2O (R10044, EC 1.14.13.160). Catalysed by (2,2,3-trimethyl-5-oxocyclopent-3-enyl)acetyl-CoA 1,5-monooxygenase: R50073_42400.
cis-2-Methyl-5-isopropylhexa-2,5-dienoyl-CoA => 3-Hydroxy-2,6-dimethyl-5-methylene-heptanoyl-CoA. cis-2-Methyl-5-isopropylhexa-2,5-dienoyl-CoA + H2O <=> 3-Hydroxy-2,6-dimethyl-5-methylene-heptanoyl-CoA (R06411, EC 4.2.1.17). Catalysed by 3-hydroxyacyl-CoA dehydrogenase / enoyl-CoA hydratase / 3-hydroxybutyryl-CoA epimerase: R50073_11770, R50073_12010; 3-hydroxyacyl-CoA dehydrogenase / enoyl-CoA hydratase / 3-hydroxybutyryl-CoA epimerase / enoyl-CoA isomerase: fadB_1, fadB_2, fadB_3.
trans-2-Methyl-5-isopropylhexa-2,5-dienoyl-CoA => 3-Hydroxy-2,6-dimethyl-5-methylene-heptanoyl-CoA. trans-2-Methyl-5-isopropylhexa-2,5-dienoyl-CoA + H2O <=> 3-Hydroxy-2,6-dimethyl-5-methylene-heptanoyl-CoA (R06412, EC 4.2.1.17). Catalysed by 3-hydroxyacyl-CoA dehydrogenase / enoyl-CoA hydratase / 3-hydroxybutyryl-CoA epimerase: R50073_11770, R50073_12010; 3-hydroxyacyl-CoA dehydrogenase / enoyl-CoA hydratase / 3-hydroxybutyryl-CoA epimerase / enoyl-CoA isomerase: fadB_1, fadB_2, fadB_3.
Citronellyl-CoA => Geranoyl-CoA. Citronellyl-CoA + Acceptor <=> Geranoyl-CoA + Reduced acceptor (R08089, EC 1.3.99.-). Catalysed by citronellyl-CoA dehydrogenase: atuD (R50073_13750).
